Organism: Desulfobulbus propionicus DSM 2032. Proteins placed by automatic annotation (unreviewed entries).

Member: aconitate hydratase (EC 4.2.1.3); 2-methylisocitrate dehydratase (EC 4.2.1.99). Genes: Despr_0287 (A0A7U4DMV5)
  citrate = D-threo-isocitrate [RHEA:10336]
  (2S,3R)-3-hydroxybutane-1,2,3-tricarboxylate = 2-methyl-cis-aconitate + H2O [RHEA:17941]

Pathway: propanoate degradation (organic acid metabolism) in Desulfobulbus propionicus DSM 2032.
